Solute transport > carrier-mediated transport > IT superfamily > DASS family > di-/tricarboxylate transporter (TDT)
Cenchrus purpureus, MapMan bin assignment (PLAZA 5.0)

Identifier: 24.2.7.1.1
Parent bin: Solute transport > carrier-mediated transport > IT superfamily > DASS family

Genes assigned to this bin (9):
- GWHGAORA011900
- GWHGAORA011924
- GWHGAORA048075
- GWHGAORA017934
- GWHGAORA007714
- GWHGAORA007700
- GWHGAORA007717
- GWHGAORA036872
- GWHGAORA064567
